EMBL GEMs Bacillus coahuilensis m4 4: Aromatic Acid Breakdown
Organism: Bacillus coahuilensis m4 4
3 reactions and 2 genes.
The model file names no subsystems; reactions are grouped by the subsystem or pathway that their identifiers have in BiGG, VMH, KEGG or MetaCyc, so a group may be only a fragment of its pathway.

1. HPA permease (3HOXPACt2pp)
   H+ [periplasm] + 3 Hydroxyphenylacetic acid [periplasm] -> H+ [cytosol] + 3 Hydroxyphenylacetic acid [cytosol]
   Genes: WP_010172559.1

2. HPA monooxygenase (3HPAOX), EC 1.14.14.9
   H+ + NADH + O2 + 3 Hydroxyphenylacetic acid -> H2O + NAD+ + 3-4-Dihydroxyphenylacetate  (cytosol)

3. Phenylacetic acid transport via outer membrane porin (PACt1)
   Phenylacetic acid [extracellular space] <-> Phenylacetic acid [periplasm]
   Genes: WP_010173325.1

Genes: WP_010172559.1, WP_010173325.1